Lanosterol biosynthesis in Gracilariopsis chorda

Class: Terpene metabolism. Proteins placed by automatic annotation (unreviewed entries).

Sub-pathway: lanosterol from farnesyl diphosphate
Step 1 of 3: squalene synthase (EC 2.5.1.21). Genes: BWQ96_08764 (A0A2V3IHJ5)
  2 (2E,6E)-farnesyl diphosphate + NADH + H(+) = squalene + 2 diphosphate + NAD(+) [RHEA:32299]
  2 (2E,6E)-farnesyl diphosphate + NADPH + H(+) = squalene + 2 diphosphate + NADP(+) [RHEA:32295]
Step 2 of 3: squalene monooxygenase (EC 1.14.14.17). Genes: BWQ96_02809 (A0A2V3IZA9)
  squalene + reduced [NADPH--hemoprotein reductase] + O2 = (S)-2,3-epoxysqualene + oxidized [NADPH--hemoprotein reductase] + H2O + H(+) [RHEA:25282]
